NAD biosynthesis in Methanothermococcus okinawensis IH1

Genome GCF_000179575.2 (Euryarchaeota); 4 of 9 orthologous groups present.

- NadA, Quinolinate synthase (COG0379; EC 2.5.1.72): METOK_RS05785 (WP_013867285.1, 309 aa)
  iminosuccinate + dihydroxyacetone phosphate = quinolinate + phosphate + 2 H2O + H(+)
- NadC, Nicotinate-nucleotide pyrophosphorylase (COG0157; EC 2.4.2.19): METOK_RS06490 (WP_013867423.1, 283 aa)
  nicotinate beta-D-ribonucleotide + CO2 + diphosphate = quinolinate + 5-phospho-alpha-D-ribose 1-diphosphate + 2 H(+)
- NadE, NAD+ synthase (COG0171; EC 6.3.1.5): METOK_RS07110 (WP_013867543.1, 254 aa)
  deamido-NAD(+) + NH4(+) + ATP = AMP + diphosphate + NAD(+) + H(+)
- NadR, Nicotinamide mononucleotide adenylyltransferase (COG1056; EC 2.7.7.1): METOK_RS01420 (WP_013866464.1, 170 aa)
  beta-nicotinamide D-ribonucleotide + ATP + H(+) = diphosphate + NAD(+)
Not found in this genome: NadB (COG0029), PncB (COG1488), NadD (COG1057), PncC (COG1546), NadR3 (COG3172)
